L-arginine biosynthesis in Tessaracoccus flavescens

Class: Amino-acid biosynthesis. Proteins placed by automatic annotation (unreviewed entries).

Sub-pathway: N(2)-acetyl-L-ornithine from L-glutamate
Step 1 of 4: amino-acid N-acetyltransferase (EC 2.3.1.1); glutamate N-acetyltransferase (EC 2.3.1.35). Genes: argJ (BW733_14875, A0A1Q2D0L2)
  L-glutamate + acetyl-CoA = N-acetyl-L-glutamate + CoA + H(+) [RHEA:24292]
  N(2)-acetyl-L-ornithine + L-glutamate = N-acetyl-L-glutamate + L-ornithine [RHEA:15349]
Step 2 of 4: acetylglutamate kinase (EC 2.7.2.8). Genes: argB (BW733_14880, A0A1Q2D0L1)
  N-acetyl-L-glutamate + ATP = N-acetyl-L-glutamyl 5-phosphate + ADP [RHEA:14629]
Step 3 of 4: N-acetyl-gamma-glutamyl-phosphate reductase (EC 1.2.1.38). Genes: argC (BW733_14870, A0A1Q2D0U4)
  N-acetyl-L-glutamate 5-semialdehyde + phosphate + NADP(+) = N-acetyl-L-glutamyl 5-phosphate + NADPH + H(+) [RHEA:21588]
Step 4 of 4: acetylornithine transaminase (EC 2.6.1.11). Genes: argD (BW733_14885, A0A1Q2D0I9)
  N(2)-acetyl-L-ornithine + 2-oxoglutarate = N-acetyl-L-glutamate 5-semialdehyde + L-glutamate [RHEA:18049]

Sub-pathway: carbamoyl phosphate from bicarbonate
Step 1 of 1: carbamoyl-phosphate synthase (glutamine-hydrolyzing) (EC 6.3.5.5). Genes: carA (BW733_16430, A0A1Q2D1M1)
  hydrogencarbonate + L-glutamine + 2 ATP + H2O = carbamoyl phosphate + L-glutamate + 2 ADP + phosphate + 2 H(+) [RHEA:18633]
  L-glutamine + H2O = L-glutamate + NH4(+) [RHEA:15889]
Step 1 of 1: carbamoyl-phosphate synthase (glutamine-hydrolyzing) (EC 6.3.5.5); carbamoyl-phosphate synthase (ammonia) (EC 6.3.4.16). Genes: carB (BW733_16435, A0A1Q2D1N4)
  hydrogencarbonate + L-glutamine + 2 ATP + H2O = carbamoyl phosphate + L-glutamate + 2 ADP + phosphate + 2 H(+) [RHEA:18633]
  hydrogencarbonate + NH4(+) + 2 ATP = carbamoyl phosphate + 2 ADP + phosphate + 2 H(+) [RHEA:18029]

Sub-pathway: L-arginine from L-ornithine and carbamoyl phosphate
Step 2 of 3: argininosuccinate synthase (EC 6.3.4.5). Genes: argG (BW733_06210, A0A1Q2CWN3)
  L-citrulline + L-aspartate + ATP = 2-(N(omega)-L-arginino)succinate + AMP + diphosphate + H(+) [RHEA:10932]
Step 3 of 3: argininosuccinate lyase (EC 4.3.2.1). Genes: argH (BW733_14895, A0A1Q2D0G4)
  2-(N(omega)-L-arginino)succinate = fumarate + L-arginine [RHEA:24020]

Not placed at a step:
Other members. Genes: argR (BW733_14890, A0A1Q2D0H0)
